# Peroxisome - Drosophila grimshawi
KEGG pathway dgr04146
Organism: Drosophila grimshawi (Eukaryotes > Animals > Insects > Diptera)
The steps and any description are KEGG's general ones. This genome's genes are matched to them by orthology.
Class: Cellular Processes > Transport and catabolism

Peroxisomes are essential organelles that play a key role in redox signalling and lipid homeostasis. They contribute to many crucial metabolic processes such as fatty acid oxidation, biosynthesis of ether lipids and free radical detoxification. The biogenesis of peroxisomes starts with the early peroxins PEX3, PEX16 and PEX19 and proceeds via several steps. The import of membrane proteins into peroxisomes needs PEX19 for recognition, targeting and insertion via docking at PEX3. Matrix proteins in the cytosol are recognized by peroxisomal targeting signals (PTS) and transported to the docking complex at the peroxisomal membrane. Peroxisomes' deficiencies lead to severe and often fatal inherited peroxisomal disorders (PD). PDs are usually classified in two groups. The first group is disorders of peroxisome biogenesis which include Zellweger syndrome, and the second group is single peroxisomal enzyme deficiencies.

Interactions and regulation (reference wiring, genes placed by orthology):
* Key: -> activation, -| inhibition, => induced expression, =| repressed expression, --- binding, -+- dissociation, ..> indirect effect, -/- lost interaction, ... state change.
* 6556606 [PEX1] is linked to Pex6 (relation type not given)
* Pex7 is linked to Pex5 (relation type not given)
* Pex5 is linked to Pex14 (relation type not given)
* Pex13 is linked to Pex14 (relation type not given)

Genes:
* Pex16 (6556971): peroxisomal membrane protein PEX16 [K13335]
* Pex3 (6557391): peroxisomal biogenesis factor 3 [K13336]
* Pex19 (6562393): peroxisomal biogenesis factor 19 [K13337]
* Pmp70 (6566180): ATP-binding cassette sub-family [K05677; EC 7.6.2.4]
* member: ATP-binding cassette, subfamily D (ALD), member 2 [K05676, K05677; EC 7.6.2.4, 7.6.2.4]
* (ALD),: member 2 [EC:7.6.2.4]
* 6556606: peroxisome biogenesis factor 1 isoform X2 [K13338; EC 3.6.4.-]
* Pex6 (6559535): peroxisome assembly factor 2 isoform X2 [K13339; EC 3.6.4.-]
* Pex7 (6556618): peroxisomal targeting signal 2 receptor isoform X1 [K13341]
* Pex5 (6565638): peroxisomal targeting signal 1 receptor [K13342]
* Pex14 (6557707): peroxisomal membrane protein PEX14 [K13343]
* Pex13 (6559841): probable peroxisomal membrane protein PEX13 [K13344]
* Pex12 (6562268): peroxisome assembly protein 12 [K13345]
* Pex10 (6556523): peroxisome biogenesis factor 10 [K13346; EC 2.3.2.27]
* Pex2 (6558024): peroxisome biogenesis factor 2 [K06664; EC 2.3.2.27, 2.3.2.36]
* 6557065: peroxisomal membrane protein 2 [K13347]
* 6556870: mpv17-like protein 2 [K13348]
* 6558744: mpv17-like protein 2 [K13348]
* 6565592: mpv17-like protein 2 [K13348]
* Mpv17 (6565679): mpv17-like protein [K13348]
* 6566342: protein sym1 isoform X1 [K13348]
* 6557501: mpv17-like protein [K13349]
* 6567989: mpv17-like protein [K13349]
* Pex11ab (6559429): peroxisomal membrane protein 11B [K13352]
* Pex11c (6562987): peroxisomal membrane protein 11C [K13353]
* PMP34 (6556943): peroxisomal membrane protein PMP34 [K13354]
* Hacl (6568724): 2-hydroxyacyl-CoA lyase 1 [K12261; EC 4.1.2.63]
* Amacr (6562216): alpha-methylacyl-CoA racemase [K01796; EC 5.1.99.4]
* 6559236: probable peroxisomal acyl-coenzyme [K00232; EC 1.3.3.6]
* 6559386: probable peroxisomal acyl-coenzyme [K00232; EC 1.3.3.6]
* Acox57D-d (6559387): probable peroxisomal acyl-coenzyme [K00232; EC 1.3.3.6]
* 6559975: probable peroxisomal acyl-coenzyme [K00232; EC 1.3.3.6]
* ACOX1 (6560814): probable peroxisomal acyl-coenzyme [K00232; EC 1.3.3.6]
* Acox3 (6561650): peroxisomal acyl-coenzyme [K00232; EC 1.3.3.6]
* 6564606: probable peroxisomal acyl-coenzyme [K00232; EC 1.3.3.6]
* 6566992: peroxisomal acyl-coenzyme [K00232; EC 1.3.3.6]
* Mfe2 (6565453): peroxisomal multifunctional enzyme type 2 [K12405; EC 1.1.1.-, 4.2.1.107, 4.2.1.119]
* ScpX (6562136): sterol carrier protein 2 [K08764; EC 2.3.1.176]
* 6562137: sterol carrier protein 2 [K08764; EC 2.3.1.176]
* 6564868: delta(3,5)-Delta(2,4)-dienoyl-CoA isomerase, mitochondrial [K12663; EC 5.3.3.21]
* ABCD (6570262): ATP-binding cassette sub-family [K05676; EC 7.6.2.4]
* 6557811: long-chain-fatty-acid--CoA ligase 5 isoform X1 [K01897; EC 6.2.1.3]
* Acsl (6560831): long-chain-fatty-acid--CoA ligase 3 isoform X3 [K01897; EC 6.2.1.3]
* Dci (6558896): enoyl-CoA delta isomerase 2 [K13239; EC 5.3.3.8]
* 6564566: enoyl-CoA delta isomerase 2 [K13239; EC 5.3.3.8]
* 6561490: nucleoside diphosphate-linked moiety X motif 19 [K13355; EC 3.6.1.77]
* 6561491: nucleoside diphosphate-linked moiety X motif 19 [K13355; EC 3.6.1.77]
* 6562962: nucleoside diphosphate-linked moiety X motif 19 [K13355; EC 3.6.1.77]
* 6566438: carnitine O-acetyltransferase isoform X1 [K00624; EC 2.3.1.7]
* 6566439: carnitine O-acetyltransferase isoform X2 [K00624; EC 2.3.1.7]
* 6568645: peroxisomal carnitine O-octanoyltransferase [K05940; EC 2.3.1.137]
* Dhap-at (6563234): dihydroxyacetone phosphate acyltransferase [K00649; EC 2.3.1.42]
* Agps (6560307): alkyldihydroxyacetonephosphate synthase [K00803; EC 2.5.1.26]
* 6557295: fatty acyl-CoA reductase wat [K13356; EC 1.2.1.84]
* 6557994: fatty acyl-CoA reductase wat [K13356; EC 1.2.1.84]
* 6559064: fatty acyl-CoA reductase wat [K13356; EC 1.2.1.84]
* 6560213: putative fatty acyl-CoA reductase CG5065 [K13356; EC 1.2.1.84]
* 6560587: putative fatty acyl-CoA reductase CG5065 isoform X3 [K13356; EC 1.2.1.84]
* FarO (6565039): fatty acyl-CoA reductase 1 [K13356; EC 1.2.1.84]
* 6566027: putative fatty acyl-CoA reductase CG5065 [K13356; EC 1.2.1.84]
* 6567228: fatty acyl-CoA reductase wat [K13356; EC 1.2.1.84]
* 6567259: fatty acyl-CoA reductase wat [K13356; EC 1.2.1.84]
* 6567973: putative fatty acyl-CoA reductase CG5065 [K13356; EC 1.2.1.84]
* 6568790: putative fatty acyl-CoA reductase CG8306 isoform X1 [K13356; EC 1.2.1.84]
* 6569114: putative fatty acyl-CoA reductase CG5065 [K13356; EC 1.2.1.84]
* 6570703: putative fatty acyl-CoA reductase CG5065 [K13356; EC 1.2.1.84]
* 6560012: mevalonate kinase [K00869; EC 2.7.1.36]
* 6566515: probable phosphomevalonate kinase [K13273; EC 2.7.4.2]
* Agxt (6565240): alanine--glyoxylate aminotransferase [K00830; EC 2.6.1.44, 2.6.1.45, 2.6.1.51]
* Daao2 (6566884): D-aspartate oxidase [K00273; EC 1.4.3.3]
* Daao1 (6570552): D-aspartate oxidase [K00272; EC 1.4.3.1]
* Idh (6558822): isocitrate dehydrogenase [NADP] cytoplasmic isoform X1 [K00031; EC 1.1.1.42]
* 6567021: hydroxymethylglutaryl-CoA lyase, mitochondrial isoform X2 [K01640; EC 4.1.3.4]
* 6559764: peroxisomal (S)-2-hydroxy-acid oxidase GLO3 [K11517; EC 1.1.3.15]
* 6559778: peroxisomal (S)-2-hydroxy-acid oxidase GLO3 [K11517; EC 1.1.3.15]
* 6559974: peroxisomal (S)-2-hydroxy-acid oxidase GLO5 [K11517; EC 1.1.3.15]
* 6558086: catalase [K03781; EC 1.11.1.6]
* 6566549: catalase [K03781; EC 1.11.1.6]
* Prx5 (6568058): peroxiredoxin-5, mitochondrial [K11187; EC 1.11.1.24]
* Sod1 (6558248): superoxide dismutase [Cu-Zn] [K04565; EC 1.15.1.1]
* Sod3 (6560542): extracellular superoxide dismutase [Cu-Zn] isoform X1 [K04565; EC 1.15.1.1]
* 6569977: superoxide dismutase [Cu-Zn] [K04565; EC 1.15.1.1]
* Sod2 (6568655): superoxide dismutase [Mn], mitochondrial [K04564; EC 1.15.1.1]
* 116805973: peroxiredoxin 1 [K13279; EC 1.11.1.24]
* 6558619: peroxiredoxin 1 [K13279; EC 1.11.1.24]
* 6563012: aldehyde oxidase 4 [K00106; EC 1.17.1.4, 1.17.3.2]
* 6563013: aldehyde oxidase 4 [K00106; EC 1.17.1.4, 1.17.3.2]
* 6563145: indole-3-acetaldehyde oxidase [K00106; EC 1.17.1.4, 1.17.3.2]
* AOX3 (6563146): LOW QUALITY PROTEIN: indole-3-acetaldehyde oxidase [K00106; EC 1.17.1.4, 1.17.3.2]
* ry (6563390): xanthine dehydrogenase [K00106; EC 1.17.1.4, 1.17.3.2]
* AOX1 (6563581): indole-3-acetaldehyde oxidase [K00106; EC 1.17.1.4, 1.17.3.2]
* 6563583: indole-3-acetaldehyde oxidase [K00106; EC 1.17.1.4, 1.17.3.2]
* 6570992: aldehyde oxidase 4 [K00106; EC 1.17.1.4, 1.17.3.2]
* Dhrs4 (6558642): dehydrogenase/reductase SDR family member 4 [K11147; EC 1.1.-.-]
